Molybdopterin biosynthesis in Ascidiaceihabitans donghaensis

Class: Cofactor biosynthesis. Proteins placed by automatic annotation (unreviewed entries).

Member: molybdopterin synthase (EC 2.8.1.12). Genes: moaE (ASD8599_00768, A0A2R8BAF7)
  2 [molybdopterin-synthase sulfur-carrier protein]-C-terminal-Gly-aminoethanethioate + cyclic pyranopterin phosphate + H2O = molybdopterin + 2 [molybdopterin-synthase sulfur-carrier protein]-C-terminal Gly-Gly + 2 H(+) [RHEA:26333]
Member: molybdopterin molybdotransferase (EC 2.10.1.1). Genes: moeA_1 (ASD8599_00806, A0A2R8BAH0), moeA_2 (ASD8599_02396, A0A2R8BFA8)
  adenylyl-molybdopterin + molybdate = Mo-molybdopterin + AMP + H(+) [RHEA:35047]
Member: GTP 3',8-cyclase (EC 4.1.99.22). Genes: moaA (ASD8599_02515, A0A2R8BFD7)
  GTP + AH2 + S-adenosyl-L-methionine = (8S)-3',8-cyclo-7,8-dihydroguanosine 5'-triphosphate + 5'-deoxyadenosine + L-methionine + A + H(+) [RHEA:49576]
Member: cyclic pyranopterin monophosphate synthase (EC 4.6.1.17). Genes: moaC (ASD8599_02394, A0A2R8BEZ6)
  (8S)-3',8-cyclo-7,8-dihydroguanosine 5'-triphosphate = cyclic pyranopterin phosphate + diphosphate [RHEA:49580]
Other members. Genes: moaB (ASD8599_00789, A0A2R8BAG9), ASD8599_01690 (A0A2R8BDD8)
